GMP biosynthesis via salvage pathway in Idiomarina ramblicola

Class: Purine metabolism. Proteins placed by automatic annotation (unreviewed entries).

Sub-pathway: GMP from guanine
Step 1 of 1: hypoxanthine phosphoribosyltransferase (EC 2.4.2.8); xanthine phosphoribosyltransferase (EC 2.4.2.22). Genes: gpt (CWI78_07965, A0A432YZ02)
  IMP + diphosphate = hypoxanthine + 5-phospho-alpha-D-ribose 1-diphosphate [RHEA:17973]
  GMP + diphosphate = guanine + 5-phospho-alpha-D-ribose 1-diphosphate [RHEA:25424]
  XMP + diphosphate = xanthine + 5-phospho-alpha-D-ribose 1-diphosphate [RHEA:10800]
